One subsystem of Corynebacterium-Pseudopelargi (paromita98/RECONSTRUCTION-OF-GENOME-SCALE-METABOLIC-MODEL), a genome-scale metabolic model of Corynebacterium pseudopelargi: 8 reactions and 3 genes.

1. L-Ornithine:2-oxo-acid aminotransferase, EC 2.6.1.13
   2-Oxoglutarate + Ornithine ⇌ L-Glutamate + L-Glutamate5-semialdehyde  (cytosol)

2. L-Glutamate 5-semialdehyde:NAD+ oxidoreductase, EC 1.2.1.88, 1.5.1.12
   H2O + NAD + L-Glutamate5-semialdehyde → 2 H+ + NADH + L-Glutamate  (cytosol)
   Genes: NZ_CP033898_1_149869_148412 or NZ_CP033898_1_1733882_1732407 or NZ_CP033898_1_1740708_1742099

3. L-ornithine:2-oxoglutarate aminotransferase, EC 2.6.1.13
   2-Oxoglutarate + Ornithine → H2O + H+ + L-Glutamate + 3,4-Dihydro-2H-Pyrrole-2-carboxylate  (cytosol)

4. (S)-1-pyrroline-5-carboxylate:NAD+ oxidoreductase, EC 1.2.1.88, 1.5.1.12
   2 H2O + NAD + 1-Pyrroline-5-carboxylate → H+ + NADH + L-Glutamate  (cytosol)
   Genes: NZ_CP033898_1_149869_148412 or NZ_CP033898_1_1733882_1732407 or NZ_CP033898_1_1740708_1742099

5. (S)-1-pyrroline-5-carboxylate:NADP+ oxidoreductase, EC 1.2.1.88, 1.5.1.12
   2 H2O + NADP + 1-Pyrroline-5-carboxylate → H+ + L-Glutamate + NADPH  (cytosol)
   Genes: NZ_CP033898_1_149869_148412 or NZ_CP033898_1_1733882_1732407 or NZ_CP033898_1_1740708_1742099

6. L-1-Pyrroline-3-hydroxy-5-carboxylate:NAD+ oxidoreductase, EC 1.2.1.88, 1.5.1.12
   2 H2O + NAD + 3-Hydroxy-L-1-pyrroline-5-carboxylate ⇌ H+ + NADH + 4-Hydroxy-L-glutamate  (cytosol)
   Genes: NZ_CP033898_1_149869_148412 or NZ_CP033898_1_1733882_1732407 or NZ_CP033898_1_1740708_1742099

7. L-1-Pyrroline-3-hydroxy-5-carboxylate:NADP+ oxidoreductase, EC 1.2.1.88, 1.5.1.12
   2 H2O + NADP + 3-Hydroxy-L-1-pyrroline-5-carboxylate ⇌ H+ + NADPH + 4-Hydroxy-L-glutamate  (cytosol)
   Genes: NZ_CP033898_1_149869_148412 or NZ_CP033898_1_1733882_1732407 or NZ_CP033898_1_1740708_1742099

8. L-erythro-4-Hydroxyglutamate:NAD+ oxidoreductase, EC 1.2.1.88, 1.5.1.12
   2 H+ + NADH + 4-Hydroxy-L-glutamate ⇌ H2O + NAD + L-4-Hydroxyglutamatesemialdehyde  (cytosol)
   Genes: NZ_CP033898_1_149869_148412 or NZ_CP033898_1_1733882_1732407 or NZ_CP033898_1_1740708_1742099

Subsystem: L-arginine degradation I (arginase pathway)